A KEGG organism pathway
Organism: Vibrio cyclitrophicus (Prokaryotes > Bacteria > other Gammaproteobacteria > Vibrio)
The steps and any description are KEGG's general ones. This genome's genes are matched to them by orthology.

Reactions
* L-4-Hydroxyphenylglycine + L-Arginine + L-Serine => Nocardicin G. 5 ATP + 3 L-4-Hydroxyphenylglycine + L-Arginine + L-Serine + H2O <=> 5 AMP + 5 Diphosphate + Nocardicin G + L-4-Hydroxyphenylglycyl-L-arginine (R10880). Catalysed by MbtH protein: FAZ90_08085.
* L-Aspartate => 4-Phospho-L-aspartate. ATP + L-Aspartate <=> ADP + 4-Phospho-L-aspartate (R00480, EC 2.7.2.4). Catalysed by aspartate kinase: FAZ90_02615, lysC (FAZ90_13335), FAZ90_18585; bifunctional aspartokinase / homoserine dehydrogenase 1: thrA (FAZ90_12510); bifunctional aspartokinase / homoserine dehydrogenase 2: FAZ90_01170.
* Sulfate => Adenylyl sulfate. ATP + Sulfate <=> Diphosphate + Adenylyl sulfate (R00529, EC 2.7.7.4). Catalysed by sulfate adenylyltransferase subunit 1: cysN (FAZ90_01665); sulfate adenylyltransferase subunit 2: cysD (FAZ90_01660).
* Pyruvate + L-Aspartate 4-semialdehyde => (2S,4S)-4-Hydroxy-2,3,4,5-tetrahydrodipicolinate. L-Aspartate 4-semialdehyde + Pyruvate <=> (2S,4S)-4-Hydroxy-2,3,4,5-tetrahydrodipicolinate + H2O (R10147, EC 4.3.3.7). Catalysed by 4-hydroxy-tetrahydrodipicolinate synthase: dapA (FAZ90_04055).
* (2S,4S)-4-Hydroxy-2,3,4,5-tetrahydrodipicolinate => 2,3,4,5-Tetrahydrodipicolinate. 2,3,4,5-Tetrahydrodipicolinate + NAD+ + H2O <=> (2S,4S)-4-Hydroxy-2,3,4,5-tetrahydrodipicolinate + NADH + H+ (R04198, EC 1.17.1.8). Catalysed by 4-hydroxy-tetrahydrodipicolinate reductase: dapB (FAZ90_12620).
* (2S,4S)-4-Hydroxy-2,3,4,5-tetrahydrodipicolinate => 2,3,4,5-Tetrahydrodipicolinate. 2,3,4,5-Tetrahydrodipicolinate + NADP+ + H2O <=> (2S,4S)-4-Hydroxy-2,3,4,5-tetrahydrodipicolinate + NADPH + H+ (R04199, EC 1.17.1.8). Catalysed by 4-hydroxy-tetrahydrodipicolinate reductase: dapB.

Other genes on the map
* FAZ90_04580: aspartate-semialdehyde dehydrogenase [K00133; EC 1.2.1.11]
* asd (FAZ90_04815): aspartate-semialdehyde dehydrogenase [K00133; EC 1.2.1.11]

Name of this pathway: Monobactam biosynthesis - Vibrio cyclitrophicus
KEGG pathway vcc00261
Class: Metabolism > Biosynthesis of other secondary metabolites

Monobactams are beta-lactam antibiotics containing a monocyclic beta-lactam nucleus, which is structurally different from penicillin and cephalosporin core structures with another fused ring. This diagram shows biosynthesis of nocardicin A, a naturally occurring monobactam, via the pentapeptide formed by condensation of L-4-hydroxyphenylglycine (L-pHPG), L-arginine and L-serine. Other naturally occurring monobactams are also shown but the biosynthetic pathway is not yet fully characterized. Sulfazecin and other 3-aminomonobactamic acid derivatives are derived from serine or threonine, and tabtoxinine-beta-lactam is a phytotoxin. Aztreonam, a synthetic monobactam originally isolated as SQ 26,180 from Chromobacterium violaceum, is the first clinically used monobactam.
